Organism: Eudyptes sclateri. Proteins placed by automatic annotation (unreviewed entries).

Member: thymidylate synthase (EC 2.1.1.45). Genes: Tyms (FQV14_0003148, A0A8J4JZA7)
  dUMP + (6R)-5,10-methylene-5,6,7,8-tetrahydrofolate = 7,8-dihydrofolate + dTMP [RHEA:12104]

Pathway: dTTP biosynthesis (pyrimidine metabolism) in Eudyptes sclateri.
